Tetrahydrofolate interconversion in Fibroporia radiculosa

Class: One-carbon metabolism. Proteins placed by automatic annotation (unreviewed entries).

Member: glycine hydroxymethyltransferase (EC 2.1.2.1). Genes: FIBRA_03230 (J4HVV7)
  (6R)-5,10-methylene-5,6,7,8-tetrahydrofolate + glycine + H2O = (6S)-5,6,7,8-tetrahydrofolate + L-serine [RHEA:15481]
Member: formate--tetrahydrofolate ligase (EC 6.3.4.3). Genes: FIBRA_06762 (J4IBF7)
  (6S)-5,6,7,8-tetrahydrofolate + formate + ATP = (6R)-10-formyltetrahydrofolate + ADP + phosphate [RHEA:20221]
Other members. Genes: FIBRA_00597 (J4GI53), FIBRA_02024 (J4H1L8)
